L-homocysteine biosynthesis in Salinihabitans flavidus

Class: Amino-acid biosynthesis. Proteins placed by automatic annotation (unreviewed entries).

Sub-pathway: L-homocysteine from S-adenosyl-L-homocysteine
Step 1 of 1: adenosylhomocysteinase (EC 3.13.2.1). Genes: SAMN04490248_12155 (A0A1H8UQC0)
  S-adenosyl-L-homocysteine + H2O = L-homocysteine + adenosine [RHEA:21708]
